# Styrene degradation - Lysinibacillus irui
KEGG pathway liu00643
Organism: Lysinibacillus irui (Prokaryotes > Bacteria > Bacilli > Lysinibacillus)
Derived from the reference map by orthology, which does not show that the pathway is active here.
Only part of this genome's gene assignments is listed here.
Class: Metabolism > Xenobiotics biodegradation and metabolism

[Reactions]
Acrylamide => Acrylic acid. Acrylic acid + Ammonia <=> Acrylamide + H2O (R05551, EC 3.5.1.4). Catalysed by amidase: OU989_18025.
3-Vinylcatechol => 2-Hydroxy-6-oxoocta-2,4,7-trienoate. 3-Vinylcatechol + Oxygen <=> 2-Hydroxy-6-oxoocta-2,4,7-trienoate (R05404, EC 1.13.11.2). Catalysed by catechol 2,3-dioxygenase: OU989_18795.
2-Phenylacetamide => Phenylacetic acid. 2-Phenylacetamide + H2O <=> Phenylacetic acid + Ammonia (R02540, EC 3.5.1.4). Catalysed by amidase: OU989_18025.
